# Premature Ovarian Failure 23

Organism: Mus musculus
Source: Rat Genome Database disease ontology annotations
Evidence codes: ISO sequence orthology

A disease characterized by female infertility due to reduction of ovarian reserve. Caused by homozygous mutation in the MEIOB gene on chromosome 16p13.

Genes annotated directly (1):
- Meiob (meiosis specific with OB domains): ISO from OMIM; ISO from ClinVar PMID:25741868

Identifier: DOID:9007561
Synonyms: POF23; primary ovarian insufficiency 23
Parent terms: is a Premature Ovarian Failure, Familial
